A KEGG organism pathway
Organism: Candidatus Portiera aleyrodidarum BT-B-HRs (Prokaryotes > Bacteria > other Gammaproteobacteria > Portiera)
Projected from a reference pathway through KEGG orthologs, so not all of it need apply to this organism.

## Reactions
* Enzyme N6-(dihydrolipoyl)lysine => Enzyme N6-(lipoyl)lysine. Enzyme N6-(dihydrolipoyl)lysine + NAD+ <=> Enzyme N6-(lipoyl)lysine + NADH + H+ (R07618, EC 1.8.1.4). Catalysed by dihydrolipoyl dehydrogenase: C530_114.

Name of this pathway: Valine, leucine and isoleucine degradation - Candidatus Portiera aleyrodidarum BT-B-HRs
KEGG pathway ply00280
Class: Metabolism > Amino acid metabolism
